Organism: Kaistia hirudinis. Proteins placed by automatic annotation (unreviewed entries).

Sub-pathway: S-methyl-5-thio-alpha-D-ribose 1-phosphate from S-methyl-5'-thioadenosine (phosphorylase route)
Step 1 of 1: S-methyl-5'-thioadenosine phosphorylase (EC 2.4.2.28). Genes: mtnP (GGR25_004210, A0A840AY46)
  S-methyl-5'-thioadenosine + phosphate = 5-(methylsulfanyl)-alpha-D-ribose 1-phosphate + adenine [RHEA:11852]

Sub-pathway: L-methionine from S-methyl-5-thio-alpha-D-ribose 1-phosphate
Step 1 of 6: S-methyl-5-thioribose-1-phosphate isomerase (EC 5.3.1.23). Genes: mtnA (GGR25_002355, A0A840AS51)
  5-(methylsulfanyl)-alpha-D-ribose 1-phosphate = 5-(methylsulfanyl)-D-ribulose 1-phosphate [RHEA:19989]
  5-deoxy-alpha-D-ribose 1-phosphate = 5-deoxy-D-ribulose 1-phosphate [RHEA:61296]
Step 2 of 6: methylthioribulose 1-phosphate dehydratase (EC 4.2.1.109). Genes: mtnB (GGR25_003339, A0A840ATY8)
  5-(methylsulfanyl)-D-ribulose 1-phosphate = 5-methylsulfanyl-2,3-dioxopentyl phosphate + H2O [RHEA:15549]
Step 3 of 6: acireductone synthase (EC 3.1.3.77). Genes: mtnC (GGR25_000366, A0A840AJZ5), mtnC (GGR25_002354, A0A840APK3)
  5-methylsulfanyl-2,3-dioxopentyl phosphate + H2O = 1,2-dihydroxy-5-(methylsulfanyl)pent-1-en-3-one + phosphate [RHEA:21700]
Step 5 of 6: acireductone dioxygenase (Ni(2+)-requiring) (EC 1.13.11.53); acireductone dioxygenase (Fe(2+)-requiring) (EC 1.13.11.54). Genes: mtnD (GGR25_003338, A0A840APJ9)
  1,2-dihydroxy-5-(methylsulfanyl)pent-1-en-3-one + O2 = 3-(methylsulfanyl)propanoate + CO + formate + 2 H(+) [RHEA:14161]
  1,2-dihydroxy-5-(methylsulfanyl)pent-1-en-3-one + O2 = 4-methylsulfanyl-2-oxobutanoate + formate + 2 H(+) [RHEA:24504]

Pathway: L-methionine biosynthesis via salvage pathway (amino-acid biosynthesis) in Kaistia hirudinis.
